Aliivibrio_sp__A37_bc81__testmultiplegenomes_RAST_fbamodel_SEED_model (TheMEMOLab/SalmonMicrobialGenomeAtlas_SMGA): genome-scale metabolic model of Aliivibrio sp.
File Aliivibrio_sp._A37_bc81__testmultiplegenomes.RAST.fbamodel.sbml in the GitHub repository TheMEMOLab/SalmonMicrobialGenomeAtlas_SMGA.

The model has 1369 reactions, 1342 metabolites and 936 genes. Metabolites by compartment: cytosol_0 1086, extracellular_0 256.
The model file names no subsystems; reactions are grouped by the subsystem or pathway that their identifiers have in BiGG, VMH, KEGG or MetaCyc, so a group may be only a fragment of its pathway.

Subsystems (reactions, genes):
- Reactions with no subsystem: 318, 239
- Transport: 152, 191
- Exchange and demand reactions: 131, 0
- Purine metabolism: 76, 60
- Pyrimidine metabolism: 64, 34
- Fatty acid biosynthesis: 35, 21
- Glycine, serine and threonine metabolism: 28, 40
- Arginine and proline metabolism: 26, 29
- Porphyrin and chlorophyll metabolism: 23, 16
- Lipopolysaccharide biosynthesis: 21, 22
- Glycolysis / Gluconeogenesis: 19, 28
- Alanine, aspartate and glutamate metabolism: 19, 28
- Phenylalanine, tyrosine and tryptophan biosynthesis: 19, 18
- Pentose phosphate pathway: 17, 16
- Ubiquinone and other terpenoid-quinone biosynthesis: 17, 17
- Cysteine and methionine metabolism: 16, 14
- Histidine metabolism: 15, 13
- Amino sugar and nucleotide sugar metabolism: 15, 19
- Fatty acid elongation: 14, 7
- Nicotinate and nicotinamide metabolism: 14, 17
- Folate biosynthesis: 14, 13
- Vitamin B6 metabolism: 12, 10
- Pantothenate and CoA biosynthesis: 12, 10
- Lysine biosynthesis: 12, 8
- Terpenoid backbone biosynthesis: 12, 10
- Citrate cycle (TCA cycle): 11, 9
- Pyruvate metabolism: 11, 13
- Valine, leucine and isoleucine biosynthesis: 11, 12
- Thiamine metabolism: 10, 9
- Riboflavin metabolism: 9, 8
- Fatty Acid Degradation: 9, 7
- Glyoxylate and dicarboxylate metabolism: 9, 9
- One carbon pool by folate: 9, 7
- Lysine degradation: 8, 7
- biotin biosynthesis I: 8, 10
- Nitrogen metabolism: 7, 11
- Galactose metabolism: 7, 13
- Biotin metabolism: 7, 6
- Peptidoglycan biosynthesis: 7, 5
- Starch and sucrose metabolism: 7, 5
- Methane metabolism: 6, 8
- Propanoate metabolism: 6, 11
- Glutathione metabolism: 6, 10
- molybdenum cofactor biosynthesis: 6, 7
- Glycerophospholipid metabolism: 5, 5
- Streptomycin biosynthesis: 5, 6
- superpathway of chorismate metabolism: 5, 4
- Phenylalanine metabolism: 4, 11
- Fructose and mannose metabolism: 4, 4
- Valine, leucine and isoleucine degradation: 4, 6
- Carbon fixation in photosynthetic organisms: 3, 4
- Glycerolipid metabolism: 3, 6
- Sulfur metabolism: 3, 6
- D-Glutamine and D-glutamate metabolism: 3, 3
- glycerol-3-phosphate to cytochrome bo oxidase electron transfer: 2, 4
- Taurine and hypotaurine metabolism: 2, 3
- Carbon fixation pathways in prokaryotes: 2, 5
- aerobic respiration I (cytochrome c): 2, 12
- Pentose and glucuronate interconversions: 2, 3
- Lipid A-core biosynthesis (E. coli K-12): 2, 2
- Inositol phosphate metabolism: 2, 1
- Lipoic acid metabolism: 2, 1
- adenosylcobalamin biosynthesis II (aerobic): 2, 1
- D-Alanine metabolism: 2, 2
- long-chain fatty acid activation: 2, 4
- beta-Alanine metabolism: 2, 2
- thiazole biosynthesis II (aerobic bacteria): 2, 2
- bis(guanylyl molybdenum cofactor) biosynthesis: 2, 1
- (aminomethyl)phosphonate degradation: 1, 1
- glycerol degradation I: 1, 2
- superoxide radicals degradation: 1, 1
- ATP biosynthesis: 1, 9
- superpathway of methylglyoxal degradation: 1, 1
- sedoheptulose bisphosphate bypass: 1, 1
- pentose phosphate pathway (oxidative branch) I: 1, 1
- methanogenesis from H2 and CO2: 1, 2
- Biosynthesis of siderophore group nonribosomal peptides: 1, 2
- S-adenosyl-L-methionine cycle I: 1, 1
- superpathway of (Kdo)2-lipid A biosynthesis: 1, 1
- spermine and spermidine degradation I: 1, 1
- sporopollenin precursors biosynthesis: 1, 1
- Cyanoamino acid metabolism: 1, 1
- L-lysine biosynthesis I: 1, 1
- superpathway of phospholipid biosynthesis I (bacteria): 1, 1
- Tyrosine metabolism: 1, 1
- rubber biosynthesis: 1, 1
- glycerol degradation V: 1, 1
- formaldehyde oxidation II (glutathione-dependent): 1, 2
- heterolactic fermentation: 1, 1
- Butanoate metabolism: 1, 4
- Biosynthesis of unsaturated fatty acids: 1, 1
- Tryptophan metabolism: 1, 0
- ophiobolin F biosynthesis: 1, 1
- enterobacterial common antigen biosynthesis: 1, 1
- Caprolactam degradation: 1, 1
- Aminobenzoate degradation: 1, 1
- superpathway of histidine, purine, and pyrimidine biosynthesis: 1, 1
- 9-decynoate biosynthesis: 1, 4
- superpathway of purine nucleotides de novo biosynthesis II: 1, 1
- thiamine diphosphate biosynthesis I (E. coli): 1, 2
- base-degraded thiamine salvage: 1, 1
- L-lysine degradation VII: 1, 0
- prenylated FMNH2 biosynthesis: 1, 1
- biotin biosynthesis II: 1, 1
- thiazole biosynthesis I (facultative anaerobic bacteria): 1, 1
- guanylyl molybdenum cofactor biosynthesis: 1, 1
- pyruvate fermentation to acetate and lactate I: 1, 4
- S-methyl-5'-thioadenosine degradation III: 1, 1
- bis(tungstenpterin) cofactor biosynthesis: 1, 3
- methylerythritol phosphate pathway I: 1, 1
- UDP-N-acetyl-beta-L-fucosamine biosynthesis: 1, 1
- lipoate biosynthesis and incorporation III (Bacillus): 1, 1
- pyoverdine I biosynthesis: 1, 1
- glycogen degradation I: 1, 1
- iron reduction and absorption: 1, 0

Biomass reaction GramNegativeBiomass auto biomass: 0.00280616 TPP + 0.0472019 L-Tryptophan + 0.0250106 core oligosaccharide lipid A + 0.00280616 CoA + 0.179456 L-Serine + 0.00280616 Ca2+ + 0.352233 L-Valine + 0.0792636 L-Histidine + 0.127801 L-Methionine + 0.219088 L-Glutamine + 0.0311453 Stearoylcardiolipin (B. subtilis) + 0.00280616 Menaquinone 8 + 0.00280616 fe3 + 0.00280616 NADP + 0.154519 L-Phenylalanine + 0.246697 L-Arginine + 0.00280616 Mn2+ + 0.200831 L-Asparagine + 0.0250106 Peptidoglycan polymer (n subunits) + 40.1102 ATP + 0.00280616 2-Demethylmenaquinone 8 + 0.00280616 Zn2+ + 0.00280616 K+ + 0.00280616 S-Adenosyl-L-methionine + 0.0250106 Bactoprenyl diphosphate + 0.00280616 Heme + 0.00280616 Spermidine + 0.0761465 L-Cysteine + 0.200831 L-Aspartate + 0.0908319 UTP + 0.00280616 Cl- + 0.0194833 dATP + 0.00280616 Pyridoxal phosphate + 0.0311453 phosphatidylethanolamine dioctadecanoyl + 0.0841036 CTP + 0.211073 L-Threonine + 0.285438 L-Lysine + 0.00280616 Tetrahydrofolate + 0.00280616 Ubiquinone-8 + 0.0125616 dCTP + 0.00280616 ACP + Protein biosynthesis + 35.5403 H2O + 0.219088 L-Glutamate + 0.120677 L-Tyrosine + DNA replication + 0.00280616 NAD + 0.00280616 Riboflavin + 0.50987 Glycine + 0.0194833 TTP + 0.00280616 Putrescine + 0.0125616 dGTP + 0.00280616 Calomide + 0.00280616 Sulfate + 0.00280616 Mg + RNA transcription + 0.00280616 5-Methyltetrahydrofolate + 0.00280616 BIOT + 0.00280616 Cu2+ + 0.00280616 GSH + 0.00280616 FAD + 0.375389 L-Leucine + 0.241799 L-Isoleucine + 0.00280616 Siroheme + 0.00280616 Fe2+ + 0.00280616 FMN + 0.184355 L-Proline + 0.135407 GTP + 0.00280616 UDP-N-acetylglucosamine + 0.0311453 Phosphatidylglycerol dioctadecanoyl + 0.00280616 10-Formyltetrahydrofolate + 0.427934 L-Alanine + 0.00280616 Co2+ => 0.00280616 apo-ACP + 40 H+ + 0.00280616 Cobinamide + 0.484608 PPi + 0.00280616 Dimethylbenzimidazole + Biomass + 40 ADP + 0.0250106 Peptidoglycan polymer (n-1 subunits) + 39.9972 Phosphate